RNA biosynthesis > RNA polymerase II-dependent transcription > transcription co-activation > MEDIATOR complex > regulatory kinase module > component MED13
Dioscorea dumetorum, MapMan bin assignment (PLAZA 5.0)

Identifier: 15.3.4.4.4.2
Parent bin: RNA biosynthesis > RNA polymerase II-dependent transcription > transcription co-activation > MEDIATOR complex > regulatory kinase module

Genes assigned to this bin (1):
- DDU681G0089
